Organism: Hericium alpestre. Proteins placed by automatic annotation (unreviewed entries).

Member: succinate-semialdehyde dehydrogenase (NAD(+)) (EC 1.2.1.24); succinate-semialdehyde dehydrogenase [NAD(P)(+)] (EC 1.2.1.16); succinate-semialdehyde dehydrogenase (NADP(+)) (EC 1.2.1.79). Genes: EWM64_g8095 (A0A4Y9ZM28)
  succinate semialdehyde + NAD(+) + H2O = succinate + NADH + 2 H(+) [RHEA:13217]
  succinate semialdehyde + NADP(+) + H2O = succinate + NADPH + 2 H(+) [RHEA:13213]

Pathway: 4-aminobutanoate degradation (amino-acid degradation) in Hericium alpestre.
